RNA biosynthesis > transcriptional regulation > C2C2 transcription factor superfamily > GATA trancription factor families > transcription factor (D-GATA)
Brassica napus, MapMan bin assignment (PLAZA 5.0)

Identifier: 15.5.1.3.3
Parent bin: RNA biosynthesis > transcriptional regulation > C2C2 transcription factor superfamily > GATA trancription factor families

Genes assigned to this bin (9):
- A01p09650
- A02p30890
- A06p45260
- A08p13240
- A09p22880
- C01p11230
- C02p48500
- C07p30830
- C09p29460
